Glycosylphosphatidylinositol-anchor biosynthesis in Fusarium circinatum

Class: Glycolipid biosynthesis. Proteins placed by automatic annotation (unreviewed entries).

Other members. Genes: FCIRC_11477 (A0A8H5T3H6), FCIRC_9323 (A0A8H5TBL0), FCIRC_10328 (A0A8H5TCC7), FCIRC_10037 (A0A8H5TCS4), FCIRC_10029 (A0A8H5TE08), FCIRC_5153 (A0A8H5U524), FCIRC_5598 (A0A8H5U527), FCIRC_4987 (A0A8H5UAB2), FCIRC_11084 (A0A8H5WMT7), FCIRC_9539 (A0A8H5WSI5), FCIRC_5632 (A0A8H5WZ80), FCIRC_5120 (A0A8H5X076), FCIRC_6354 (A0A8H5X1E2), FCIRC_5663 (A0A8H5X4T7), FCIRC_4356 (A0A8H5X5X2), FCIRC_3709 (A0A8H5X6B2)
